1,6-anhydro-N-acetylmuramate degradation in Legionella londiniensis

Class: Amino-sugar metabolism. Proteins placed by automatic annotation (unreviewed entries).

Member: anhydro-N-acetylmuramic acid kinase (EC 2.7.1.170). Genes: anmK (Llon_1510, A0A0W0VKK1)
  1,6-anhydro-N-acetyl-beta-muramate + ATP + H2O = N-acetyl-D-muramate 6-phosphate + ADP + H(+) [RHEA:24952]
